Organism: Sphaerimonospora thailandensis. Proteins placed by automatic annotation (unreviewed entries).

Sub-pathway: cob(II)yrinate a,c-diamide from precorrin-2 (aerobic route)
Step 9 of 10: hydrogenobyrinic acid a,c-diamide synthase (glutamine-hydrolyzing) (EC 6.3.5.9). Genes: cobB_1 (Mth01_01080, A0A8J3R3S4)
  hydrogenobyrinate + 2 L-glutamine + 2 ATP + 2 H2O = hydrogenobyrinate a,c-diamide + 2 L-glutamate + 2 ADP + 2 phosphate + 2 H(+) [RHEA:12544]

Sub-pathway: cob(II)yrinate a,c-diamide from sirohydrochlorin (anaerobic route)
Step 6 of 10: cobalt-precorrin-5B (C(1))-methyltransferase (EC 2.1.1.195). Genes: cbiD (Mth01_01110, A0A8J3R8A3)
  Co-precorrin-5B + S-adenosyl-L-methionine = Co-precorrin-6A + S-adenosyl-L-homocysteine [RHEA:26285]

Sub-pathway: adenosylcobalamin from cob(II)yrinate a,c-diamide
Step 2 of 7: corrinoid adenosyltransferase (EC 2.5.1.17). Genes: Mth01_27900 (A0A8J3R7I7)
  2 cob(II)alamin + reduced [electron-transfer flavoprotein] + 2 ATP = 2 adenosylcob(III)alamin + 2 triphosphate + oxidized [electron-transfer flavoprotein] + 3 H(+) [RHEA:28671]
  2 cob(II)yrinate a,c diamide + reduced [electron-transfer flavoprotein] + 2 ATP = 2 adenosylcob(III)yrinate a,c-diamide + 2 triphosphate + oxidized [electron-transfer flavoprotein] + 3 H(+) [RHEA:11528]
Step 5 of 7: adenosylcobinamide-phosphate guanylyltransferase (EC 2.7.7.62); adenosylcobinamide kinase (EC 2.7.1.156). Genes: Mth01_31880 (A0A8J3RAH0)
  adenosylcob(III)inamide phosphate + GTP + H(+) = adenosylcob(III)inamide-GDP + diphosphate [RHEA:22712]
  adenosylcob(III)inamide + ATP = adenosylcob(III)inamide phosphate + ADP + H(+) [RHEA:15769]
  adenosylcob(III)inamide + GTP = adenosylcob(III)inamide phosphate + GDP + H(+) [RHEA:15765]
Step 7 of 7: adenosylcobinamide-GDP ribazoletransferase (EC 2.7.8.26). Genes: cobS (Mth01_31850, A0A8J3RBR0)
  alpha-ribazole + adenosylcob(III)inamide-GDP = adenosylcob(III)alamin + GMP + H(+) [RHEA:16049]
  alpha-ribazole 5'-phosphate + adenosylcob(III)inamide-GDP = adenosylcob(III)alamin 5'-phosphate + GMP + H(+) [RHEA:23560]

Not placed at a step:
Other members. Genes: Mth01_01090 (A0A8J3R2A6), Mth01_01120 (A0A8J3R4M4), cobQ (Mth01_01040, A0A8J3R4U7), Mth01_01130 (A0A8J3R513), Mth01_01100 (A0A8J3R5S8), cobD (Mth01_56540, A0A8J3RFN6), Mth01_01150 (A0A8J3VWZ2)

Pathway: adenosylcobalamin biosynthesis (cofactor biosynthesis) in Sphaerimonospora thailandensis.
